EMBL GEMs Caulobacter vibrioides T5M6: Lysine metabolism
Organism: Caulobacter vibrioides T5M6
16 reactions and 8 genes.
The model file names no subsystems; reactions are grouped by the subsystem or pathway that their identifiers have in BiGG, VMH, KEGG or MetaCyc, so a group may be only a fragment of its pathway.

1. Lysine oxygenase, EC 1.13.12.2
   L-Lysine + O2 => CO2 + H+ + H2O + 5-Aminopentanamide  (cytosol)
   Genes: WP_058347414.1

2. APENTAMAH, EC 3.5.1.30
   H2O + 5-Aminopentanamide => 5-Aminopentanoate + Ammonia  (cytosol)

3. 5-aminopentanoate:2-oxoglutarate aminotransferase, EC 2.6.1.48
   2-Oxoglutarate + 5-Aminopentanoate <=> L-Glutamate + 5-Oxopentanoate  (cytosol)

4. 2 aminoadipate transaminase, EC 2.6.1.39
   L-Glutamate + 2 Oxoadipate <=> 2-Oxoglutarate + L 2 Aminoadipate  (cytosol)

5. Glutarate-semialdehyde:NAD+ oxidoreductase, EC 1.2.1.20
   H2O + Nicotinamide adenine dinucleotide + 5-Oxopentanoate => 2 H+ + Nicotinamide adenine dinucleotide - reduced + Glutarate  (cytosol)
   Genes: WP_058346787.1 or WP_058346852.1

6. Glutaryl-CoA synthetase, EC 6.2.1.6
   ATP + Coenzyme A + Glutarate => ADP + Phosphate + Glutaryl-CoA  (cytosol)
   Genes: WP_058348626.1

7. Glutaryl-CoA dehydrogenase (citosol), EC 1.3.99.7
   Flavin adenine dinucleotide oxidized + H+ + Glutaryl-CoA => Crotonoyl-CoA + CO2 + Flavin adenine dinucleotide reduced  (cytosol)
   Genes: WP_058346452.1

8. Lysine racemase, EC 5.1.1.9
   L-Lysine <=> D-Lysine  (cytosol)

9. D Lysinepyruvate aminotransferase
   Pyruvate + D-Lysine <=> D-Alanine + 6-Amino-2-oxohexanoate  (cytosol)

10. PPD2CSPp spontaneous cyclization reaction
   6-Amino-2-oxohexanoate <=> H2O + Delta1-Piperideine-2-carboxylate  (cytosol)

11. L PipecolateNADP 2 oxidoreductase, EC 1.5.1.21
   H+ + Nicotinamide adenine dinucleotide phosphate - reduced + Delta1-Piperideine-2-carboxylate => Nicotinamide adenine dinucleotide phosphate + L-Pipecolate  (cytosol)

12. L Pipecolateoxygen 1 6 oxidoreductase, EC 1.5.3.7
   O2 + L-Pipecolate => H+ + Hydrogen peroxide + 2,3,4,5-Tetrahydropyridine-2-carboxylate  (cytosol)

13. AAPSAS, EC 1.2.1.31, 1.4.1.18
   H+ + H2O + 2,3,4,5-Tetrahydropyridine-2-carboxylate <=> L 2 Aminoadipate 6 semialdehyde  (cytosol)

14. L-aminoadipate-semialdehyde dehydrogenase (NADH), EC 1.2.1.31
   H2O + Nicotinamide adenine dinucleotide + L 2 Aminoadipate 6 semialdehyde => 2 H+ + Nicotinamide adenine dinucleotide - reduced + L 2 Aminoadipate  (cytosol)
   Genes: WP_058350615.1

15. 2 Oxoadipatelipoamde 2 oxidoreductase decarboxylating and acceptor succinylating, EC 1.2.4.2
   H+ + 2 Oxoadipate + Lipoamide => CO2 + S-Glutaryldihydrolipoamide  (cytosol)
   Genes: WP_058348624.1

16. Glutaryl CoAdihydrolipoamide S succinyltransferase, EC 2.3.1.61
   Coenzyme A + S-Glutaryldihydrolipoamide => Dihydrolipoamide + Glutaryl-CoA  (cytosol)
   Genes: WP_058348625.1

Genes: WP_058350615.1, WP_058348626.1, WP_058348625.1, WP_058346452.1, WP_058347414.1, WP_058348624.1, WP_058346787.1, WP_058346852.1